Organism: Oryza punctata
Source: PlantRegMap (part 2 of 5)
Method: promoter scan with the factor's binding motif, no further support

Genes with the motif in their promoter, continued:
OPUNC01G15690, OPUNC01G15710, OPUNC01G15790, OPUNC01G15860, OPUNC01G15870, OPUNC01G15950, OPUNC01G15990, OPUNC01G16010, OPUNC01G16020, OPUNC01G16070, OPUNC01G16100, OPUNC01G16120, OPUNC01G16130, OPUNC01G16310, OPUNC01G16420, OPUNC01G16470, OPUNC01G16490, OPUNC01G16520, OPUNC01G16560, OPUNC01G16570, OPUNC01G16720, OPUNC01G16780, OPUNC01G16890, OPUNC01G16900, OPUNC01G17010,
OPUNC01G17100, OPUNC01G17140, OPUNC01G17150, OPUNC01G17160, OPUNC01G17170, OPUNC01G17210, OPUNC01G17220, OPUNC01G17350, OPUNC01G17360, OPUNC01G17400, OPUNC01G17410, OPUNC01G17570, OPUNC01G17620, OPUNC01G17650, OPUNC01G17680, OPUNC01G17740, OPUNC01G17770, OPUNC01G17820, OPUNC01G17970, OPUNC01G18000, OPUNC01G18020, OPUNC01G18070, OPUNC01G18100, OPUNC01G18110, OPUNC01G18150,
OPUNC01G18210, OPUNC01G18230, OPUNC01G18290, OPUNC01G18320, OPUNC01G18370, OPUNC01G18390, OPUNC01G18400, OPUNC01G18440, OPUNC01G18500, OPUNC01G18510, OPUNC01G18640, OPUNC01G18780, OPUNC01G18860, OPUNC01G18890, OPUNC01G18950, OPUNC01G19040, OPUNC01G19080, OPUNC01G19210, OPUNC01G19230, OPUNC01G19380, OPUNC01G19400, OPUNC01G19430, OPUNC01G19450, OPUNC01G19510, OPUNC01G19550,
OPUNC01G19560, OPUNC01G19570, OPUNC01G19580, OPUNC01G19610, OPUNC01G19710, OPUNC01G19740, OPUNC01G19750, OPUNC01G19770, OPUNC01G19820, OPUNC01G19830, OPUNC01G19840, OPUNC01G19850, OPUNC01G19860, OPUNC01G19940, OPUNC01G19970, OPUNC01G19980, OPUNC01G19990, OPUNC01G20000, OPUNC01G20010, OPUNC01G20020, OPUNC01G20200, OPUNC01G20260, OPUNC01G20280, OPUNC01G20290, OPUNC01G20330,
OPUNC01G20410, OPUNC01G20420, OPUNC01G20510, OPUNC01G20570, OPUNC01G20580, OPUNC01G20590, OPUNC01G20600, OPUNC01G20610, OPUNC01G20700, OPUNC01G20710, OPUNC01G20790, OPUNC01G20880, OPUNC01G20920, OPUNC01G20940, OPUNC01G20960, OPUNC01G20970, OPUNC01G20980, OPUNC01G20990, OPUNC01G21000, OPUNC01G21120, OPUNC01G21160, OPUNC01G21170, OPUNC01G21180, OPUNC01G21220, OPUNC01G21240,
OPUNC01G21250, OPUNC01G21260, OPUNC01G21270, OPUNC01G21290, OPUNC01G21300, OPUNC01G21320, OPUNC01G21400, OPUNC01G21420, OPUNC01G21430, OPUNC01G21450, OPUNC01G21470, OPUNC01G21490, OPUNC01G21510, OPUNC01G21580, OPUNC01G21590, OPUNC01G21640, OPUNC01G21650, OPUNC01G21730, OPUNC01G21740, OPUNC01G21770, OPUNC01G21840, OPUNC01G21850, OPUNC01G21880, OPUNC01G21890, OPUNC01G21900,
OPUNC01G21970, OPUNC01G22050, OPUNC01G22060, OPUNC01G22090, OPUNC01G22120, OPUNC01G22140, OPUNC01G22160, OPUNC01G22180, OPUNC01G22200, OPUNC01G22220, OPUNC01G22260, OPUNC01G22280, OPUNC01G22310, OPUNC01G22350, OPUNC01G22410, OPUNC01G22490, OPUNC01G22560, OPUNC01G22610, OPUNC01G22640, OPUNC01G22670, OPUNC01G22720, OPUNC01G22800, OPUNC01G22860, OPUNC01G22870, OPUNC01G22920,
OPUNC01G22930, OPUNC01G23000, OPUNC01G23010, OPUNC01G23040, OPUNC01G23050, OPUNC01G23060, OPUNC01G23070, OPUNC01G23100, OPUNC01G23110, OPUNC01G23130, OPUNC01G23190, OPUNC01G23260, OPUNC01G23270, OPUNC01G23280, OPUNC01G23370, OPUNC01G23430, OPUNC01G23500, OPUNC01G23510, OPUNC01G23530, OPUNC01G23550, OPUNC01G23560, OPUNC01G23570, OPUNC01G23630, OPUNC01G23740, OPUNC01G23820,
OPUNC01G23910, OPUNC01G24120, OPUNC01G24170, OPUNC01G24180, OPUNC01G24220, OPUNC01G24250, OPUNC01G24290, OPUNC01G24310, OPUNC01G24360, OPUNC01G24370, OPUNC01G24410, OPUNC01G24500, OPUNC01G24580, OPUNC01G24610, OPUNC01G24660, OPUNC01G24740, OPUNC01G24750, OPUNC01G24780, OPUNC01G24790, OPUNC01G24800, OPUNC01G24970, OPUNC01G24990, OPUNC01G25070, OPUNC01G25200, OPUNC01G25210,
OPUNC01G25240, OPUNC01G25250, OPUNC01G25290, OPUNC01G25410, OPUNC01G25520, OPUNC01G25580, OPUNC01G25640, OPUNC01G25650, OPUNC01G25680, OPUNC01G25690, OPUNC01G25750, OPUNC01G25760, OPUNC01G25810, OPUNC01G25880, OPUNC01G25890, OPUNC01G25910, OPUNC01G26020, OPUNC01G26040, OPUNC01G26210, OPUNC01G26240, OPUNC01G26290, OPUNC01G26300, OPUNC01G26380, OPUNC01G26450, OPUNC01G26480,
OPUNC01G26490, OPUNC01G26550, OPUNC01G26600, OPUNC01G26680, OPUNC01G26700, OPUNC01G26770, OPUNC01G26850, OPUNC01G26920, OPUNC01G26930, OPUNC01G27000, OPUNC01G27080, OPUNC01G27100, OPUNC01G27270, OPUNC01G27280, OPUNC01G27290, OPUNC01G27300, OPUNC01G27380, OPUNC01G27420, OPUNC01G27460, OPUNC01G27480, OPUNC01G27580, OPUNC01G27630, OPUNC01G27650, OPUNC01G27670, OPUNC01G27680,
OPUNC01G27740, OPUNC01G27800, OPUNC01G27820, OPUNC01G27840, OPUNC01G27940, OPUNC01G28040, OPUNC01G28090, OPUNC01G28100, OPUNC01G28110, OPUNC01G28150, OPUNC01G28200, OPUNC01G28260, OPUNC01G28270, OPUNC01G28350, OPUNC01G28370, OPUNC01G28440, OPUNC01G28480, OPUNC01G28520, OPUNC01G28580, OPUNC01G28590, OPUNC01G28770, OPUNC01G28900, OPUNC01G28960, OPUNC01G29040, OPUNC01G29070,
OPUNC01G29090, OPUNC01G29130, OPUNC01G29140, OPUNC01G29210, OPUNC01G29320, OPUNC01G29450, OPUNC01G29490, OPUNC01G29500, OPUNC01G29550, OPUNC01G29570, OPUNC01G29610, OPUNC01G29750, OPUNC01G29770, OPUNC01G29820, OPUNC01G29840, OPUNC01G30010, OPUNC01G30040, OPUNC01G30100, OPUNC01G30210, OPUNC01G30230, OPUNC01G30260, OPUNC01G30280, OPUNC01G30290, OPUNC01G30410, OPUNC01G30460,
OPUNC01G30480, OPUNC01G30500, OPUNC01G30530, OPUNC01G30690, OPUNC01G30720, OPUNC01G30760, OPUNC01G30800, OPUNC01G30820, OPUNC01G30850, OPUNC01G30870, OPUNC01G30890, OPUNC01G30940, OPUNC01G31010, OPUNC01G31090, OPUNC01G31100, OPUNC01G31120, OPUNC01G31230, OPUNC01G31300, OPUNC01G31350, OPUNC01G31400, OPUNC01G31430, OPUNC01G31480, OPUNC01G31630, OPUNC01G31650, OPUNC01G31680,
OPUNC01G31720, OPUNC01G31740, OPUNC01G31750, OPUNC01G31780, OPUNC01G31790, OPUNC01G31820, OPUNC01G31930, OPUNC01G31950, OPUNC01G32010, OPUNC01G32030, OPUNC01G32110, OPUNC01G32120, OPUNC01G32180, OPUNC01G32220, OPUNC01G32250, OPUNC01G32300, OPUNC01G32350, OPUNC01G32370, OPUNC01G32380, OPUNC01G32410, OPUNC01G32420, OPUNC01G32430, OPUNC01G32480, OPUNC01G32530, OPUNC01G32540,
OPUNC01G32610, OPUNC01G32630, OPUNC01G32680, OPUNC01G32740, OPUNC01G32810, OPUNC01G32880, OPUNC01G32900, OPUNC01G32920, OPUNC01G32960, OPUNC01G33160, OPUNC01G33200, OPUNC01G33370, OPUNC01G33410, OPUNC01G33430, OPUNC01G33460, OPUNC01G33510, OPUNC01G33550, OPUNC01G33580, OPUNC01G33610, OPUNC01G33620, OPUNC01G33650, OPUNC01G33690, OPUNC01G33720, OPUNC01G33860, OPUNC01G33870,
OPUNC01G34010, OPUNC01G34130, OPUNC01G34170, OPUNC01G34210, OPUNC01G34310, OPUNC01G34520, OPUNC01G34560, OPUNC01G34590, OPUNC01G34690, OPUNC01G34710, OPUNC01G34750, OPUNC01G34810, OPUNC01G34880, OPUNC01G34930, OPUNC01G35080, OPUNC01G35110, OPUNC01G35160, OPUNC01G35170, OPUNC01G35180, OPUNC01G35230, OPUNC01G35330, OPUNC01G35410, OPUNC01G35430, OPUNC01G35460, OPUNC01G35480,
OPUNC01G35520, OPUNC01G35570, OPUNC01G35640, OPUNC01G35720, OPUNC01G35730, OPUNC01G35760, OPUNC01G35790, OPUNC01G35800, OPUNC01G35820, OPUNC01G35950, OPUNC01G35990, OPUNC01G36040, OPUNC01G36050, OPUNC01G36150, OPUNC01G36210, OPUNC01G36270, OPUNC01G36280, OPUNC01G36290, OPUNC01G36310, OPUNC01G36330, OPUNC01G36350, OPUNC01G36360, OPUNC01G36380, OPUNC01G36410, OPUNC01G36430,
OPUNC01G36520, OPUNC01G36530, OPUNC01G36640, OPUNC01G36670, OPUNC01G36720, OPUNC01G36840, OPUNC01G36850, OPUNC01G36930, OPUNC01G36940, OPUNC01G36960, OPUNC01G37070, OPUNC01G37100, OPUNC01G37180, OPUNC01G37300, OPUNC01G37320, OPUNC01G37360, OPUNC01G37380, OPUNC01G37480, OPUNC01G37540, OPUNC01G37610, OPUNC01G37670, OPUNC01G37750, OPUNC01G37800, OPUNC01G37900, OPUNC01G37940,
OPUNC01G38080, OPUNC01G38100, OPUNC01G38160, OPUNC01G38210, OPUNC01G38290, OPUNC01G38350, OPUNC01G38360, OPUNC01G38370, OPUNC01G38380, OPUNC01G38410, OPUNC01G38420, OPUNC01G38430, OPUNC01G38450, OPUNC01G38470, OPUNC01G38510, OPUNC01G38530, OPUNC01G38570, OPUNC01G38580, OPUNC01G38640, OPUNC01G38650, OPUNC01G38690, OPUNC01G38770, OPUNC01G38780, OPUNC01G38850, OPUNC01G38890,
OPUNC01G38930, OPUNC01G38960, OPUNC01G38970, OPUNC01G39020, OPUNC01G39060, OPUNC01G39140, OPUNC01G39210, OPUNC01G39250, OPUNC01G39300, OPUNC01G39340, OPUNC01G39350, OPUNC01G39370, OPUNC01G39390, OPUNC01G39400, OPUNC01G39460, OPUNC01G39580, OPUNC01G39660, OPUNC01G39690, OPUNC01G39820, OPUNC01G39830, OPUNC01G39850, OPUNC01G39950, OPUNC01G40050, OPUNC01G40080, OPUNC01G40100,
OPUNC01G40130, OPUNC01G40280, OPUNC01G40310, OPUNC01G40350, OPUNC01G40510, OPUNC01G40520, OPUNC01G40560, OPUNC01G40570, OPUNC01G40690, OPUNC01G40720, OPUNC01G40780, OPUNC01G40850, OPUNC01G40860, OPUNC01G40880, OPUNC01G40900, OPUNC01G40940, OPUNC01G41100, OPUNC01G41130, OPUNC01G41140, OPUNC01G41150, OPUNC01G41170, OPUNC01G41180, OPUNC01G41300, OPUNC01G41310, OPUNC01G41330,
OPUNC01G41340, OPUNC01G41380, OPUNC01G41440, OPUNC01G41460, OPUNC01G41560, OPUNC01G41710, OPUNC01G41730, OPUNC01G41740, OPUNC01G41780, OPUNC01G41840, OPUNC01G41900, OPUNC01G41910, OPUNC01G41940, OPUNC01G41950, OPUNC01G42000, OPUNC01G42010, OPUNC01G42030, OPUNC01G42080, OPUNC01G42090, OPUNC01G42100, OPUNC01G42110, OPUNC01G42140, OPUNC01G42150, OPUNC01G42260, OPUNC01G42300,
OPUNC01G42330, OPUNC01G42340, OPUNC01G42360, OPUNC01G42390, OPUNC01G42430, OPUNC01G42500, OPUNC01G42560, OPUNC01G42600, OPUNC01G42630, OPUNC01G42680, OPUNC01G42690, OPUNC01G42760, OPUNC01G42850, OPUNC01G42860, OPUNC01G43100, OPUNC01G43120, OPUNC01G43160, OPUNC01G43180, OPUNC01G43290, OPUNC01G43370, OPUNC01G43470, OPUNC01G43500, OPUNC01G43510, OPUNC01G43530, OPUNC01G43570,
OPUNC01G43610, OPUNC01G43650, OPUNC01G43690, OPUNC01G43710, OPUNC01G43740, OPUNC01G43750, OPUNC01G43760, OPUNC01G43780, OPUNC01G43810, OPUNC01G43820, OPUNC01G43870, OPUNC01G43970, OPUNC01G44030, OPUNC01G44080, OPUNC01G44090, OPUNC01G44130, OPUNC01G44170, OPUNC01G44210, OPUNC01G44230, OPUNC01G44250, OPUNC01G44260, OPUNC01G44280, OPUNC01G44300, OPUNC01G44320, OPUNC01G44340,
OPUNC01G44360, OPUNC01G44370, OPUNC01G44400, OPUNC01G44410, OPUNC01G44420, OPUNC01G44480, OPUNC01G44500, OPUNC01G44510, OPUNC01G44520, OPUNC01G44540, OPUNC01G44630, OPUNC01G44780, OPUNC01G44820, OPUNC01G44840, OPUNC01G44880, OPUNC01G44890, OPUNC02G00040, OPUNC02G00070, OPUNC02G00090, OPUNC02G00140, OPUNC02G00200, OPUNC02G00240, OPUNC02G00340, OPUNC02G00380, OPUNC02G00450,
OPUNC02G00460, OPUNC02G00480, OPUNC02G00500, OPUNC02G00530, OPUNC02G00550, OPUNC02G00560, OPUNC02G00640, OPUNC02G00670, OPUNC02G00680, OPUNC02G00740, OPUNC02G00750, OPUNC02G00800, OPUNC02G00810, OPUNC02G00830, OPUNC02G00840, OPUNC02G00890, OPUNC02G00900, OPUNC02G00960, OPUNC02G01000, OPUNC02G01090, OPUNC02G01100, OPUNC02G01150, OPUNC02G01240, OPUNC02G01270, OPUNC02G01310,
OPUNC02G01330, OPUNC02G01380, OPUNC02G01390, OPUNC02G01400, OPUNC02G01410, OPUNC02G01440, OPUNC02G01470, OPUNC02G01490, OPUNC02G01520, OPUNC02G01550, OPUNC02G01560, OPUNC02G01570, OPUNC02G01580, OPUNC02G01600, OPUNC02G01640, OPUNC02G01650, OPUNC02G01680, OPUNC02G01850, OPUNC02G01910, OPUNC02G01920, OPUNC02G01930, OPUNC02G01940, OPUNC02G02010, OPUNC02G02040, OPUNC02G02100,
OPUNC02G02140, OPUNC02G02250, OPUNC02G02270, OPUNC02G02280, OPUNC02G02310, OPUNC02G02330, OPUNC02G02340, OPUNC02G02370, OPUNC02G02470, OPUNC02G02480, OPUNC02G02520, OPUNC02G02560, OPUNC02G02660, OPUNC02G02670, OPUNC02G02760, OPUNC02G02820, OPUNC02G02870, OPUNC02G02910, OPUNC02G02920, OPUNC02G02950, OPUNC02G02970, OPUNC02G03020, OPUNC02G03090, OPUNC02G03110, OPUNC02G03120,
OPUNC02G03220, OPUNC02G03250, OPUNC02G03280, OPUNC02G03290, OPUNC02G03320, OPUNC02G03330, OPUNC02G03350, OPUNC02G03410, OPUNC02G03430, OPUNC02G03450, OPUNC02G03520, OPUNC02G03590, OPUNC02G03650, OPUNC02G03660, OPUNC02G03700, OPUNC02G03720, OPUNC02G03750, OPUNC02G03760, OPUNC02G03860, OPUNC02G03910, OPUNC02G03970, OPUNC02G04000, OPUNC02G04060, OPUNC02G04180, OPUNC02G04190,
OPUNC02G04200, OPUNC02G04240, OPUNC02G04300, OPUNC02G04340, OPUNC02G04350, OPUNC02G04370, OPUNC02G04390, OPUNC02G04410, OPUNC02G04420, OPUNC02G04430, OPUNC02G04440, OPUNC02G04510, OPUNC02G04540, OPUNC02G04590, OPUNC02G04630, OPUNC02G04690, OPUNC02G04710, OPUNC02G04720, OPUNC02G04740, OPUNC02G04780, OPUNC02G04800, OPUNC02G04830, OPUNC02G04960, OPUNC02G04990, OPUNC02G05000,
OPUNC02G05010, OPUNC02G05060, OPUNC02G05080, OPUNC02G05130, OPUNC02G05150, OPUNC02G05160, OPUNC02G05230, OPUNC02G05270, OPUNC02G05300, OPUNC02G05310, OPUNC02G05350, OPUNC02G05380, OPUNC02G05410, OPUNC02G05480, OPUNC02G05530, OPUNC02G05540, OPUNC02G05580, OPUNC02G05590, OPUNC02G05610, OPUNC02G05660, OPUNC02G05670, OPUNC02G05730, OPUNC02G05760, OPUNC02G05800, OPUNC02G05840,
OPUNC02G05860, OPUNC02G05890, OPUNC02G05930, OPUNC02G05940, OPUNC02G05980, OPUNC02G06010, OPUNC02G06020, OPUNC02G06030, OPUNC02G06070, OPUNC02G06190, OPUNC02G06290, OPUNC02G06300, OPUNC02G06380, OPUNC02G06390, OPUNC02G06400, OPUNC02G06480, OPUNC02G06520, OPUNC02G06530, OPUNC02G06540, OPUNC02G06590, OPUNC02G06600, OPUNC02G06620, OPUNC02G06650, OPUNC02G06660, OPUNC02G06710,
OPUNC02G06730, OPUNC02G06760, OPUNC02G06770, OPUNC02G06790, OPUNC02G06800, OPUNC02G06830, OPUNC02G06890, OPUNC02G06940, OPUNC02G06960, OPUNC02G06970, OPUNC02G06990, OPUNC02G07000, OPUNC02G07040, OPUNC02G07080, OPUNC02G07100, OPUNC02G07160, OPUNC02G07170, OPUNC02G07180, OPUNC02G07190, OPUNC02G07220, OPUNC02G07240, OPUNC02G07250, OPUNC02G07290, OPUNC02G07300, OPUNC02G07390,
OPUNC02G07470, OPUNC02G07530, OPUNC02G07540, OPUNC02G07560, OPUNC02G07580, OPUNC02G07620, OPUNC02G07670, OPUNC02G07680, OPUNC02G07700, OPUNC02G07740, OPUNC02G07810, OPUNC02G07840, OPUNC02G07860, OPUNC02G07870, OPUNC02G07900, OPUNC02G07950, OPUNC02G07970, OPUNC02G08010, OPUNC02G08020, OPUNC02G08040, OPUNC02G08050, OPUNC02G08060, OPUNC02G08130, OPUNC02G08190, OPUNC02G08240,
OPUNC02G08290, OPUNC02G08300, OPUNC02G08310, OPUNC02G08370, OPUNC02G08410, OPUNC02G08420, OPUNC02G08430, OPUNC02G08440, OPUNC02G08470, OPUNC02G08490, OPUNC02G08630, OPUNC02G08660, OPUNC02G08670, OPUNC02G08800, OPUNC02G08820, OPUNC02G08850, OPUNC02G08870, OPUNC02G08910, OPUNC02G08940, OPUNC02G08970, OPUNC02G08990, OPUNC02G09020, OPUNC02G09070, OPUNC02G09210, OPUNC02G09240,
OPUNC02G09290, OPUNC02G09300, OPUNC02G09360, OPUNC02G09380, OPUNC02G09420, OPUNC02G09500, OPUNC02G09710, OPUNC02G09720, OPUNC02G09760, OPUNC02G09770, OPUNC02G09780, OPUNC02G09800, OPUNC02G09880, OPUNC02G09920, OPUNC02G09940, OPUNC02G09970, OPUNC02G09990, OPUNC02G10120, OPUNC02G10130, OPUNC02G10170, OPUNC02G10180, OPUNC02G10210, OPUNC02G10340, OPUNC02G10370, OPUNC02G10410,
OPUNC02G10480, OPUNC02G10610, OPUNC02G10690, OPUNC02G10780, OPUNC02G10830, OPUNC02G10850, OPUNC02G10910, OPUNC02G10930, OPUNC02G10960, OPUNC02G10990, OPUNC02G11000, OPUNC02G11090, OPUNC02G11150, OPUNC02G11230, OPUNC02G11260, OPUNC02G11300, OPUNC02G11310, OPUNC02G11370, OPUNC02G11390, OPUNC02G11400, OPUNC02G11620, OPUNC02G11630, OPUNC02G11640, OPUNC02G11810, OPUNC02G11860,
OPUNC02G11890, OPUNC02G11950, OPUNC02G11980, OPUNC02G11990, OPUNC02G12040, OPUNC02G12060, OPUNC02G12090, OPUNC02G12100, OPUNC02G12160, OPUNC02G12190, OPUNC02G12310, OPUNC02G12330, OPUNC02G12380, OPUNC02G12390, OPUNC02G12400, OPUNC02G12440, OPUNC02G12460, OPUNC02G12730, OPUNC02G12750, OPUNC02G12810, OPUNC02G12820, OPUNC02G12850, OPUNC02G12880, OPUNC02G12900, OPUNC02G13000,
OPUNC02G13020, OPUNC02G13140, OPUNC02G13160, OPUNC02G13210, OPUNC02G13240, OPUNC02G13260, OPUNC02G13340, OPUNC02G13390, OPUNC02G13400, OPUNC02G13490, OPUNC02G13530, OPUNC02G13540, OPUNC02G13600, OPUNC02G13920, OPUNC02G13930, OPUNC02G13940, OPUNC02G13960, OPUNC02G14000, OPUNC02G14110, OPUNC02G14150, OPUNC02G14170, OPUNC02G14190, OPUNC02G14200, OPUNC02G14240, OPUNC02G14290,
OPUNC02G14470, OPUNC02G14500, OPUNC02G14540, OPUNC02G14560, OPUNC02G14600, OPUNC02G14630, OPUNC02G14680, OPUNC02G14710, OPUNC02G14740, OPUNC02G14840, OPUNC02G14970, OPUNC02G14980, OPUNC02G15010, OPUNC02G15040, OPUNC02G15050, OPUNC02G15060, OPUNC02G15130, OPUNC02G15260, OPUNC02G15330, OPUNC02G15350, OPUNC02G15360, OPUNC02G15430, OPUNC02G15480, OPUNC02G15490, OPUNC02G15600,
OPUNC02G15620, OPUNC02G15640, OPUNC02G15680, OPUNC02G15690, OPUNC02G15710, OPUNC02G15720, OPUNC02G15730, OPUNC02G15760, OPUNC02G15800, OPUNC02G15900, OPUNC02G16010, OPUNC02G16050, OPUNC02G16090, OPUNC02G16140, OPUNC02G16180, OPUNC02G16240, OPUNC02G16250, OPUNC02G16260, OPUNC02G16340, OPUNC02G16380, OPUNC02G16410, OPUNC02G16420, OPUNC02G16430, OPUNC02G16450, OPUNC02G16470,
OPUNC02G16530, OPUNC02G16540, OPUNC02G16570, OPUNC02G16660, OPUNC02G16670, OPUNC02G16750, OPUNC02G16760, OPUNC02G16820, OPUNC02G16940, OPUNC02G16960, OPUNC02G17020, OPUNC02G17070, OPUNC02G17110, OPUNC02G17270, OPUNC02G17310, OPUNC02G17410, OPUNC02G17440, OPUNC02G17450, OPUNC02G17460, OPUNC02G17490, OPUNC02G17520, OPUNC02G17530, OPUNC02G17560, OPUNC02G17580, OPUNC02G17610,
OPUNC02G17650, OPUNC02G17660, OPUNC02G17720, OPUNC02G17730, OPUNC02G17780, OPUNC02G17830, OPUNC02G17840, OPUNC02G17860, OPUNC02G17910, OPUNC02G17940, OPUNC02G17950, OPUNC02G17990, OPUNC02G18000, OPUNC02G18040, OPUNC02G18090, OPUNC02G18130, OPUNC02G18160, OPUNC02G18180, OPUNC02G18200, OPUNC02G18210, OPUNC02G18260, OPUNC02G18290, OPUNC02G18360, OPUNC02G18370, OPUNC02G18390,
OPUNC02G18430, OPUNC02G18440, OPUNC02G18460, OPUNC02G18520, OPUNC02G18580, OPUNC02G18590, OPUNC02G18660, OPUNC02G18670, OPUNC02G18690, OPUNC02G18710, OPUNC02G18730, OPUNC02G18750, OPUNC02G18780, OPUNC02G18790, OPUNC02G18860, OPUNC02G18880, OPUNC02G18890, OPUNC02G18900, OPUNC02G18910, OPUNC02G18950, OPUNC02G18970, OPUNC02G18980, OPUNC02G18990, OPUNC02G19070, OPUNC02G19090,
OPUNC02G19100, OPUNC02G19110, OPUNC02G19120, OPUNC02G19190, OPUNC02G19210, OPUNC02G19240, OPUNC02G19290, OPUNC02G19320, OPUNC02G19330, OPUNC02G19410, OPUNC02G19500, OPUNC02G19510, OPUNC02G19540, OPUNC02G19550, OPUNC02G19650, OPUNC02G19710, OPUNC02G19750, OPUNC02G19760, OPUNC02G19770, OPUNC02G19800, OPUNC02G19860, OPUNC02G19870, OPUNC02G19960, OPUNC02G19970, OPUNC02G20050,
OPUNC02G20060, OPUNC02G20070, OPUNC02G20150, OPUNC02G20200, OPUNC02G20210, OPUNC02G20250, OPUNC02G20300, OPUNC02G20320, OPUNC02G20330, OPUNC02G20360, OPUNC02G20390, OPUNC02G20410, OPUNC02G20430, OPUNC02G20440, OPUNC02G20470, OPUNC02G20550, OPUNC02G20560, OPUNC02G20580, OPUNC02G20590, OPUNC02G20650, OPUNC02G20710, OPUNC02G20720, OPUNC02G20740, OPUNC02G20750, OPUNC02G20790,
OPUNC02G20800, OPUNC02G20820, OPUNC02G20840, OPUNC02G20920, OPUNC02G21010, OPUNC02G21070, OPUNC02G21170, OPUNC02G21190, OPUNC02G21200, OPUNC02G21250, OPUNC02G21280, OPUNC02G21350, OPUNC02G21400, OPUNC02G21410, OPUNC02G21580, OPUNC02G21640, OPUNC02G21660, OPUNC02G21730, OPUNC02G21820, OPUNC02G21930, OPUNC02G21950, OPUNC02G21990, OPUNC02G22070, OPUNC02G22190, OPUNC02G22220,
OPUNC02G22300, OPUNC02G22310, OPUNC02G22330, OPUNC02G22340, OPUNC02G22350, OPUNC02G22380, OPUNC02G22670, OPUNC02G22680, OPUNC02G22690, OPUNC02G22880, OPUNC02G23000, OPUNC02G23050, OPUNC02G23100, OPUNC02G23210, OPUNC02G23270, OPUNC02G23360, OPUNC02G23430, OPUNC02G23550, OPUNC02G23650, OPUNC02G23680, OPUNC02G23720, OPUNC02G23790, OPUNC02G23830, OPUNC02G23910, OPUNC02G23930,
OPUNC02G24090, OPUNC02G24110, OPUNC02G24250, OPUNC02G24270, OPUNC02G24310, OPUNC02G24330, OPUNC02G24360, OPUNC02G24450, OPUNC02G24490, OPUNC02G24500, OPUNC02G24560, OPUNC02G24630, OPUNC02G24640, OPUNC02G24710, OPUNC02G24860, OPUNC02G24950, OPUNC02G25080, OPUNC02G25100, OPUNC02G25120, OPUNC02G25140, OPUNC02G25320, OPUNC02G25500, OPUNC02G25630, OPUNC02G25650, OPUNC02G25720,
OPUNC02G25730, OPUNC02G25840, OPUNC02G25910, OPUNC02G25920, OPUNC02G25930, OPUNC02G25950, OPUNC02G26000, OPUNC02G26090, OPUNC02G26100, OPUNC02G26150, OPUNC02G26160, OPUNC02G26240, OPUNC02G26250, OPUNC02G26270, OPUNC02G26320, OPUNC02G26350, OPUNC02G26360, OPUNC02G26460, OPUNC02G26480, OPUNC02G26490, OPUNC02G26500, OPUNC02G26540, OPUNC02G26570, OPUNC02G26610, OPUNC02G26680,
OPUNC02G26720, OPUNC02G26810, OPUNC02G26890, OPUNC02G26910, OPUNC02G27010, OPUNC02G27020, OPUNC02G27030, OPUNC02G27060, OPUNC02G27140, OPUNC02G27180, OPUNC02G27190, OPUNC02G27220, OPUNC02G27250, OPUNC02G27310, OPUNC02G27420, OPUNC02G27430, OPUNC02G27570, OPUNC02G27580, OPUNC02G27650, OPUNC02G27740, OPUNC02G27750, OPUNC02G27760, OPUNC02G27870, OPUNC02G27970, OPUNC02G28000,
OPUNC02G28020, OPUNC02G28040, OPUNC02G28050, OPUNC02G28070, OPUNC02G28140, OPUNC02G28190, OPUNC02G28280, OPUNC02G28290, OPUNC02G28300, OPUNC02G28340, OPUNC02G28350, OPUNC02G28360, OPUNC02G28500, OPUNC02G28640, OPUNC02G28680, OPUNC02G28700, OPUNC02G28830, OPUNC02G28920, OPUNC02G28930, OPUNC02G28940, OPUNC02G28950, OPUNC02G29060, OPUNC02G29070, OPUNC02G29110, OPUNC02G29150,
OPUNC02G29160, OPUNC02G29320, OPUNC02G29350, OPUNC02G29370, OPUNC02G29380, OPUNC02G29440, OPUNC02G29470, OPUNC02G29640, OPUNC02G29660, OPUNC02G29740, OPUNC02G29780, OPUNC02G29830, OPUNC02G29940, OPUNC02G29950, OPUNC02G29970, OPUNC02G30000, OPUNC02G30030, OPUNC02G30040, OPUNC02G30090, OPUNC02G30160, OPUNC02G30270, OPUNC02G30300, OPUNC02G30310, OPUNC02G30350, OPUNC02G30360,
OPUNC02G30380, OPUNC02G30390, OPUNC02G30400, OPUNC02G30480, OPUNC02G30490, OPUNC02G30510, OPUNC02G30630, OPUNC02G30640, OPUNC02G30650, OPUNC02G30680, OPUNC02G30770, OPUNC02G30810, OPUNC02G30850, OPUNC02G30890, OPUNC02G30910, OPUNC02G31020, OPUNC02G31030, OPUNC02G31040, OPUNC02G31110, OPUNC02G31190, OPUNC02G31200, OPUNC02G31210, OPUNC02G31270, OPUNC02G31300, OPUNC02G31320,
OPUNC02G31430, OPUNC02G31450, OPUNC02G31460, OPUNC02G31620, OPUNC02G31730, OPUNC02G31780, OPUNC02G31840, OPUNC02G31850, OPUNC02G31860, OPUNC02G31930, OPUNC02G31950, OPUNC02G32010, OPUNC02G32110, OPUNC02G32130, OPUNC02G32150, OPUNC02G32270, OPUNC02G32300, OPUNC02G32320, OPUNC02G32330, OPUNC02G32340, OPUNC02G32370, OPUNC02G32400, OPUNC02G32460, OPUNC02G32550, OPUNC02G32600,
OPUNC02G32660, OPUNC02G32680, OPUNC02G32690, OPUNC02G32760, OPUNC02G32770, OPUNC02G32790, OPUNC02G32820, OPUNC02G32850, OPUNC02G32920, OPUNC02G32950, OPUNC02G33010, OPUNC02G33020, OPUNC02G33090, OPUNC02G33120, OPUNC02G33190, OPUNC02G33230, OPUNC02G33260, OPUNC02G33270, OPUNC02G33330, OPUNC02G33380, OPUNC02G33390, OPUNC02G33440, OPUNC02G33450, OPUNC02G33460, OPUNC02G33470,
OPUNC02G33490, OPUNC02G33500, OPUNC02G33580, OPUNC02G33610, OPUNC02G33660, OPUNC02G33670, OPUNC02G33710, OPUNC02G33730, OPUNC02G33740, OPUNC02G33750, OPUNC02G33760, OPUNC02G33770, OPUNC02G33810, OPUNC02G33860, OPUNC02G33880, OPUNC02G33890, OPUNC02G33960, OPUNC02G33970, OPUNC02G33990, OPUNC02G34060, OPUNC02G34130, OPUNC02G34170, OPUNC02G34300, OPUNC02G34310, OPUNC02G34330,
OPUNC02G34340, OPUNC02G34350, OPUNC02G34380, OPUNC02G34430, OPUNC02G34460, OPUNC02G34470, OPUNC02G34520, OPUNC02G34530, OPUNC02G34550, OPUNC02G34580, OPUNC02G34640, OPUNC02G34660, OPUNC02G34700, OPUNC02G34840, OPUNC02G34860, OPUNC02G34890, OPUNC02G34900, OPUNC02G34910, OPUNC02G34940, OPUNC02G34950, OPUNC02G35040, OPUNC02G35050, OPUNC02G35080, OPUNC02G35090, OPUNC02G35100,
OPUNC02G35110, OPUNC02G35140, OPUNC02G35200, OPUNC02G35210, OPUNC02G35270, OPUNC02G35280, OPUNC02G35290, OPUNC02G35300, OPUNC02G35350, OPUNC02G35410, OPUNC02G35490, OPUNC02G35530, OPUNC02G35540, OPUNC02G35550, OPUNC02G35560, OPUNC02G35570, OPUNC02G35590, OPUNC02G35600, OPUNC02G35650, OPUNC02G35660, OPUNC02G35700, OPUNC02G35710, OPUNC02G35720, OPUNC02G35730, OPUNC02G35740,
OPUNC02G35770, OPUNC03G00020, OPUNC03G00030, OPUNC03G00040, OPUNC03G00050, OPUNC03G00070, OPUNC03G00120, OPUNC03G00160, OPUNC03G00180, OPUNC03G00190, OPUNC03G00210, OPUNC03G00220, OPUNC03G00230, OPUNC03G00270, OPUNC03G00280, OPUNC03G00300, OPUNC03G00320, OPUNC03G00380, OPUNC03G00390, OPUNC03G00400, OPUNC03G00410, OPUNC03G00420, OPUNC03G00430, OPUNC03G00440, OPUNC03G00480,
OPUNC03G00500, OPUNC03G00510, OPUNC03G00550, OPUNC03G00580, OPUNC03G00590, OPUNC03G00650, OPUNC03G00690, OPUNC03G00710, OPUNC03G00720, OPUNC03G00730, OPUNC03G00760, OPUNC03G00780, OPUNC03G00810, OPUNC03G00840, OPUNC03G00870, OPUNC03G00910, OPUNC03G00940, OPUNC03G00970, OPUNC03G01030, OPUNC03G01120, OPUNC03G01130, OPUNC03G01150, OPUNC03G01190, OPUNC03G01220, OPUNC03G01250,
OPUNC03G01260, OPUNC03G01280, OPUNC03G01310, OPUNC03G01340, OPUNC03G01370, OPUNC03G01470, OPUNC03G01630, OPUNC03G01670, OPUNC03G01690, OPUNC03G01740, OPUNC03G01770, OPUNC03G01810, OPUNC03G01830, OPUNC03G01840, OPUNC03G01980, OPUNC03G02210, OPUNC03G02230, OPUNC03G02270, OPUNC03G02330, OPUNC03G02380, OPUNC03G02470, OPUNC03G02530, OPUNC03G02600, OPUNC03G02630, OPUNC03G02660,
OPUNC03G02700, OPUNC03G02780, OPUNC03G02810, OPUNC03G02980, OPUNC03G03010, OPUNC03G03040, OPUNC03G03140, OPUNC03G03150, OPUNC03G03250, OPUNC03G03370, OPUNC03G03390, OPUNC03G03400, OPUNC03G03430, OPUNC03G03450, OPUNC03G03470, OPUNC03G03490, OPUNC03G03520, OPUNC03G03530, OPUNC03G03590, OPUNC03G03640, OPUNC03G03690, OPUNC03G03710, OPUNC03G03720, OPUNC03G03750, OPUNC03G03760,
OPUNC03G03800, OPUNC03G03960, OPUNC03G03990, OPUNC03G04020, OPUNC03G04030, OPUNC03G04100, OPUNC03G04160, OPUNC03G04180, OPUNC03G04230, OPUNC03G04240, OPUNC03G04280, OPUNC03G04290, OPUNC03G04310, OPUNC03G04420, OPUNC03G04600, OPUNC03G04630, OPUNC03G04650, OPUNC03G04680, OPUNC03G04700, OPUNC03G04770, OPUNC03G04800, OPUNC03G04820, OPUNC03G04830, OPUNC03G04870, OPUNC03G04910,
OPUNC03G04940, OPUNC03G04990, OPUNC03G05000, OPUNC03G05040, OPUNC03G05060, OPUNC03G05080, OPUNC03G05110, OPUNC03G05130, OPUNC03G05140, OPUNC03G05160, OPUNC03G05220, OPUNC03G05260, OPUNC03G05270, OPUNC03G05310, OPUNC03G05320, OPUNC03G05350, OPUNC03G05430, OPUNC03G05460, OPUNC03G05480, OPUNC03G05510, OPUNC03G05600, OPUNC03G05610, OPUNC03G05630, OPUNC03G05650, OPUNC03G05670,
OPUNC03G05680, OPUNC03G05720, OPUNC03G05800, OPUNC03G05830, OPUNC03G05890, OPUNC03G05900, OPUNC03G05980, OPUNC03G06070, OPUNC03G06080, OPUNC03G06110, OPUNC03G06150, OPUNC03G06320, OPUNC03G06330, OPUNC03G06340, OPUNC03G06370, OPUNC03G06410, OPUNC03G06420, OPUNC03G06540, OPUNC03G06550, OPUNC03G06570, OPUNC03G06690, OPUNC03G06710, OPUNC03G06780, OPUNC03G06840, OPUNC03G06850,
OPUNC03G06860, OPUNC03G06930, OPUNC03G07060, OPUNC03G07070, OPUNC03G07080, OPUNC03G07190, OPUNC03G07220, OPUNC03G07260, OPUNC03G07300, OPUNC03G07310, OPUNC03G07330, OPUNC03G07350, OPUNC03G07360, OPUNC03G07380, OPUNC03G07440, OPUNC03G07450, OPUNC03G07500, OPUNC03G07540, OPUNC03G07570, OPUNC03G07590, OPUNC03G07600, OPUNC03G07660, OPUNC03G07690, OPUNC03G07720, OPUNC03G07780,
OPUNC03G07790, OPUNC03G07800, OPUNC03G07810, OPUNC03G07870, OPUNC03G07900, OPUNC03G07930, OPUNC03G07940, OPUNC03G07970, OPUNC03G07980, OPUNC03G08010, OPUNC03G08030, OPUNC03G08040, OPUNC03G08070, OPUNC03G08080, OPUNC03G08230, OPUNC03G08280, OPUNC03G08320, OPUNC03G08430, OPUNC03G08500, OPUNC03G08580, OPUNC03G08700, OPUNC03G08740, OPUNC03G08780, OPUNC03G08800, OPUNC03G08870,
OPUNC03G08940, OPUNC03G08970, OPUNC03G08980, OPUNC03G08990, OPUNC03G09020, OPUNC03G09030, OPUNC03G09050, OPUNC03G09060, OPUNC03G09070, OPUNC03G09080, OPUNC03G09100, OPUNC03G09220, OPUNC03G09310, OPUNC03G09350, OPUNC03G09380, OPUNC03G09390, OPUNC03G09430, OPUNC03G09510, OPUNC03G09530, OPUNC03G09560, OPUNC03G09580, OPUNC03G09610, OPUNC03G09630, OPUNC03G09660, OPUNC03G09670,
OPUNC03G09760, OPUNC03G09770, OPUNC03G09800, OPUNC03G10010, OPUNC03G10070, OPUNC03G10120, OPUNC03G10180, OPUNC03G10210, OPUNC03G10230, OPUNC03G10260, OPUNC03G10270, OPUNC03G10300, OPUNC03G10350, OPUNC03G10380, OPUNC03G10410, OPUNC03G10580, OPUNC03G10650, OPUNC03G10660, OPUNC03G10710, OPUNC03G10720, OPUNC03G10730, OPUNC03G10750, OPUNC03G10780, OPUNC03G10850, OPUNC03G10860,
OPUNC03G10900, OPUNC03G10910, OPUNC03G10930, OPUNC03G10940, OPUNC03G10950, OPUNC03G10990, OPUNC03G11000, OPUNC03G11010, OPUNC03G11050, OPUNC03G11150, OPUNC03G11190, OPUNC03G11210, OPUNC03G11230, OPUNC03G11340, OPUNC03G11410, OPUNC03G11450, OPUNC03G11470, OPUNC03G11510, OPUNC03G11560, OPUNC03G11660, OPUNC03G11680, OPUNC03G11800, OPUNC03G11810, OPUNC03G11820, OPUNC03G11830,
OPUNC03G11970, OPUNC03G12090, OPUNC03G12150, OPUNC03G12170, OPUNC03G12180, OPUNC03G12190, OPUNC03G12210, OPUNC03G12280, OPUNC03G12300, OPUNC03G12320, OPUNC03G12400, OPUNC03G12420, OPUNC03G12520, OPUNC03G12580, OPUNC03G12720, OPUNC03G12730, OPUNC03G12740, OPUNC03G12760, OPUNC03G12850, OPUNC03G12910, OPUNC03G12940, OPUNC03G13020, OPUNC03G13080, OPUNC03G13090, OPUNC03G13110,
OPUNC03G13120, OPUNC03G13150, OPUNC03G13200, OPUNC03G13210, OPUNC03G13220, OPUNC03G13230, OPUNC03G13240, OPUNC03G13280, OPUNC03G13290, OPUNC03G13410, OPUNC03G13470, OPUNC03G13490, OPUNC03G13500, OPUNC03G13590, OPUNC03G13600, OPUNC03G13700, OPUNC03G13800, OPUNC03G13840, OPUNC03G13900, OPUNC03G13930, OPUNC03G13980, OPUNC03G14110, OPUNC03G14120, OPUNC03G14180, OPUNC03G14190

Regulon: OPUNC05G00830 targets
